EMBL GEMs Paenibacillus popilliae ATCC 14706: Fatty Acid Metabolism
Organism: Paenibacillus popilliae ATCC 14706
5 reactions.
The model file names no subsystems; reactions are grouped by the subsystem or pathway that their identifiers have in BiGG, VMH, KEGG or MetaCyc, so a group may be only a fragment of its pathway.

1. FAO10
   ATP + 9 CoA + 7 FAD + 8 H2O + 8 NAD+ + Octadecenoate (n-C18:1) => 9 Acetyl-CoA + AMP + 7 FADH2 + 8 H+ + 8 NADH + Diphosphate  (cytosol)

2. Fatty acid synthase  n C80   lumped reaction (FAS80_L), EC 2.3.1.85
   Acetyl-CoA + 8 H+ + 3 Malonyl-CoA + 6 NADPH => 3 CO2 + 4 CoA + 2 H2O + 6 NADP+ + Octanoate (n-C8:0)  (cytosol)

3. Fatty acid oxidation (n-C16:0) (FAO2)
   ATP + 8 CoA + 7 FAD + 7 H2O + Hexadecanoate (n-C16:0) + 7 NAD+ => 8 Acetyl-CoA + AMP + 7 FADH2 + 7 H+ + 7 NADH + Diphosphate  (cytosol)

4. PLIPA1E180, EC 3.1.1.32
   H2O + Phosphatidylethanolamine (dioctadecanoyl, n-C18:0) => 2-Acyl-sn-glycero-3-phosphoethanolamine (n-C18:0) + H+ + Octadecanoate (n-C18:0)  (cytosol)

5. Fatty acid oxidation (octadecanoate) (FAO3)
   ATP + 9 CoA + 8 FAD + 8 H2O + 8 NAD+ + Octadecanoate (n-C18:0) => 9 Acetyl-CoA + AMP + 8 FADH2 + 8 H+ + 8 NADH + Diphosphate  (cytosol)